L-histidine biosynthesis in Tropicimonas isoalkanivorans

Class: Amino-acid biosynthesis. Proteins placed by automatic annotation (unreviewed entries).

Sub-pathway: L-histidine from 5-phospho-alpha-D-ribose 1-diphosphate
Step 1 of 9: ATP phosphoribosyltransferase (EC 2.4.2.17). Genes: SAMN04488094_10745 (A0A1I1KQQ7)
  1-(5-phospho-beta-D-ribosyl)-ATP + diphosphate = 5-phospho-alpha-D-ribose 1-diphosphate + ATP [RHEA:18473]
Step 2 of 9: phosphoribosyl-ATP diphosphatase (EC 3.6.1.31). Genes: hisE (SAMN04488094_102447, A0A1I1GDM3)
  1-(5-phospho-beta-D-ribosyl)-ATP + H2O = 1-(5-phospho-beta-D-ribosyl)-5'-AMP + diphosphate + H(+) [RHEA:22828]
Step 3 of 9: phosphoribosyl-AMP cyclohydrolase (EC 3.5.4.19); phosphoribosyl-ATP diphosphatase (EC 3.6.1.31). Genes: hisI (SAMN04488094_10617, A0A1I1K1Z4)
  1-(5-phospho-beta-D-ribosyl)-5'-AMP + H2O = 1-(5-phospho-beta-D-ribosyl)-5-[(5-phospho-beta-D-ribosylamino)methylideneamino]imidazole-4-carboxamide [RHEA:20049]
  1-(5-phospho-beta-D-ribosyl)-ATP + H2O = 1-(5-phospho-beta-D-ribosyl)-5'-AMP + diphosphate + H(+) [RHEA:22828]
Step 4 of 9: 1-(5-phosphoribosyl)-5-[(5-phosphoribosylamino)methylideneamino]imidazole-4-carboxamide isomerase (EC 5.3.1.16). Genes: hisA (SAMN04488094_102444, A0A1I1G689)
  1-(5-phospho-beta-D-ribosyl)-5-[(5-phospho-beta-D-ribosylamino)methylideneamino]imidazole-4-carboxamide = 5-[(5-phospho-1-deoxy-D-ribulos-1-ylimino)methylamino]-1-(5-phospho-beta-D-ribosyl)imidazole-4-carboxamide [RHEA:15469]
Step 5 of 9: imidazole glycerol-phosphate synthase (EC 4.3.2.10). Genes: hisF (SAMN04488094_102446, A0A1I1GC02)
  5-[(5-phospho-1-deoxy-D-ribulos-1-ylimino)methylamino]-1-(5-phospho-beta-D-ribosyl)imidazole-4-carboxamide + L-glutamine = D-erythro-1-(imidazol-4-yl)glycerol 3-phosphate + 5-amino-1-(5-phospho-beta-D-ribosyl)imidazole-4-carboxamide + L-glutamate + H(+) [RHEA:24793]
Step 5 of 9: imidazole glycerol-phosphate synthase (EC 4.3.2.10); glutaminase (EC 3.5.1.2). Genes: hisH (SAMN04488094_102443, A0A1I1G6E7)
  5-[(5-phospho-1-deoxy-D-ribulos-1-ylimino)methylamino]-1-(5-phospho-beta-D-ribosyl)imidazole-4-carboxamide + L-glutamine = D-erythro-1-(imidazol-4-yl)glycerol 3-phosphate + 5-amino-1-(5-phospho-beta-D-ribosyl)imidazole-4-carboxamide + L-glutamate + H(+) [RHEA:24793]
  L-glutamine + H2O = L-glutamate + NH4(+) [RHEA:15889]
Step 6 of 9: imidazoleglycerol-phosphate dehydratase (EC 4.2.1.19). Genes: hisB (SAMN04488094_102442, A0A1I1GDU4)
  D-erythro-1-(imidazol-4-yl)glycerol 3-phosphate = 3-(imidazol-4-yl)-2-oxopropyl phosphate + H2O [RHEA:11040]
Step 7 of 9: histidinol-phosphate transaminase (EC 2.6.1.9). Genes: hisC (SAMN04488094_103139, A0A1I1HGT4), hisC (SAMN04488094_11647, A0A1I1PTX7)
  L-histidinol phosphate + 2-oxoglutarate = 3-(imidazol-4-yl)-2-oxopropyl phosphate + L-glutamate [RHEA:23744]
Step 9 of 9: histidinol dehydrogenase (EC 1.1.1.23). Genes: hisD (SAMN04488094_11087, A0A1I1MLC3)
  L-histidinol + 2 NAD(+) + H2O = L-histidine + 2 NADH + 3 H(+) [RHEA:20641]
